UDP-alpha-D-glucuronate biosynthesis in Bordetella petrii DSM 12804

Class: Nucleotide-sugar biosynthesis. Proteins placed by automatic annotation (unreviewed entries).

Sub-pathway: UDP-alpha-D-glucuronate from UDP-alpha-D-glucose
Step 1 of 1: UDP-glucose 6-dehydrogenase (EC 1.1.1.22). Genes: ugd (Bpet0183, A9HWM4)
  UDP-alpha-D-glucose + 2 NAD(+) + H2O = UDP-alpha-D-glucuronate + 2 NADH + 3 H(+) [RHEA:23596]
